A KEGG organism pathway
Organism: Mycolicibacterium vanbaalenii (Prokaryotes > Bacteria > Actinomycetota > Mycolicibacterium)
Projected from a reference pathway through KEGG orthologs, so not all of it need apply to this organism.

Interactions and regulation (reference wiring, genes placed by orthology)
  Sulfate/Thiosulfate is linked to the complex of Mvan_3872 [cysA] + Mvan_3873 [cysW] + Mvan_3874 [cysU] (relation type not given).
  Orthophosphate is linked to the complex of Mvan_5089 [pstB] + Mvan_5090 [pstA] + Mvan_5091 [pstC] + Mvan_5092 [pstS] (relation type not given).
  L-Glutamine is linked to the complex of Mvan_4704 [glnQ] + Mvan_4703 [glnH] (relation type not given).
  Orthophosphoric monoester is linked to Mvan_2905 [phnC]/Mvan_5876 [phnC] (relation type not given).
  Lipopolysaccharide is linked to the complex of Mvan_5618 [wzt] + Mvan_5620 [wzm] (relation type not given).
  Taurine is linked to the complex of Mvan_0123 [tauB] + Mvan_0121 [tauC] + Mvan_0122 [tauA] (relation type not given).
  Alkanesulfonate is linked to the complex of Mvan_3412 [ssuB] + Mvan_3413 [ssuC] + Mvan_3411 [ssuA] (relation type not given).
  Spermidine/Putrescine is linked to the complex of Mvan_3387 [potA] + Mvan_3389 [potB] + Mvan_3390 [potC] + Mvan_3388 [potD] (relation type not given).
  Fe3+ is linked to Mvan_3091 [afuC] (relation type not given).
  Molybdate is linked to the complex of Mvan_2536 [modC] + Mvan_2537 [modB] + Mvan_2538 [modA] (relation type not given).
  L-Cystine is linked to the complex of Mvan_5577 [tcyC] + Mvan_5576 [tcyA] (relation type not given).
  L-Glutamate is linked to the complex of Mvan_2428 [gluA] + Mvan_2425 [gluD] + Mvan_2426 [gluC] + Mvan_2427 [gluB] (relation type not given).
  Ciprofloxacin/Norfloxacin/Moxifloxacin is linked to the complex of Mvan_0776 [fluoroquinolone transport system ATP-binding protein] + Mvan_0775 [fluoroquinolone transport system permease protein] + Mvan_0774 [fluoroquinolone transport system permease protein] (relation type not given).
  Maltose/Maltodextrin is linked to Mvan_4484 [msmX] (relation type not given).
  Betaine/Choline/L-Proline is linked to the complex of Mvan_5600 [opuA] + Mvan_5601 [opuC] (relation type not given).
  Galactose oligosaccharide/Cyclomaltodextrin/Maltodextrin is linked to Mvan_4484 [msmX] (relation type not given).
  L-Valine/L-Leucine/L-Isoleucine is linked to the complex of Mvan_2845 [livF] + Mvan_2844 [livG] + Mvan_2843 [livM] + Mvan_2842 [livH] + Mvan_2841 [livK] (relation type not given).
  Melibiose/Raffinose/Isomaltotriose is linked to Mvan_4484 [msmX] (relation type not given).
  Mannitol/D-Sorbitol is linked to Mvan_4484 [msmX] (relation type not given).
  D-Methionine is linked to the complex of Mvan_3884 [metN] + Mvan_3885 [metI] + Mvan_3886 [metQ] (relation type not given).
  Urea is linked to the complex of Mvan_2592 [urtE] + Mvan_2593 [urtD] + Mvan_2594 [urtC] + Mvan_2595 [urtB] (relation type not given).
  Sucrose/Maltose/alpha,alpha-Trehalose is linked to Mvan_4484 [msmX] (relation type not given).
  alpha,alpha-Trehalose/Maltose is linked to the complex of Mvan_2542 [thuG] + Mvan_2543 [thuF] + Mvan_2544 [thuE] (relation type not given).
  Glutathione is linked to the complex of Mvan_4432 [gsiA] + Mvan_4431 [gsiD] + Mvan_4430 [gsiC] + Mvan_4433 [gsiB] (relation type not given).
  Cellobiose is linked to Mvan_4484 [msmX] (relation type not given).
  alpha-1,5-L-Arabinobiose/alpha-1,5-L-Arabinotriose/alpha-1,5-L-Arabinotetraose is linked to Mvan_4484 [msmX] (relation type not given).
  Chitobiose is linked to Mvan_4484 [msmX] (relation type not given).
  Phospholipid is linked to the complex of Mvan_1254 [mlaF] + Mvan_0957 [mlaE] group (Mvan_0957 [mlaE], Mvan_3983 [mlaE], Mvan_4111 [mlaE], Mvan_4401 [mlaE]) + Mvan_0365 [mlaD] group (Mvan_0365 [mlaD], Mvan_0367 [mlaD], Mvan_0515 [mlaD], Mvan_0960 [mlaD], Mvan_3982 [mlaD], Mvan_4150 [mlaD], Mvan_4394 [mlaD], Mvan_4396 [mlaD], Mvan_4399 [mlaD], Mvan_4601 [mlaD], Mvan_5199 [mlaD]) (relation type not given).
  Manganese is linked to the complex of Mvan_3370 [mntA] + Mvan_3369 [mntB] (relation type not given).
  D-Glucose/D-Mannose is linked to Mvan_4484 [msmX] (relation type not given).
  D-Xylose is linked to the complex of Mvan_5292 [xylG] + Mvan_5291 [xylH] + Mvan_5293 [xylF] (relation type not given).
  Cobalt ion is linked to the complex of Mvan_2293 [cbiQ] + Mvan_2291 [cbiM] + Mvan_2294 [cbiO] + Mvan_2292 [cbiN] (relation type not given).
  Nickel is linked to the complex of Mvan_2293 [cbiQ] + Mvan_2291 [cbiM] + Mvan_2294 [cbiO] (relation type not given).
  Biotin is linked to the complex of Mvan_3226 [bioN] + Mvan_3227 [bioM] + Mvan_3228 [bioY] (relation type not given).
  Biotin is linked to the complex of Mvan_3805 [ecfT] + Mvan_3228 [bioY] (relation type not given).

Genes
  Mvan_2844: branched-chain amino acid transport system ATP-binding protein [K01995]
  Mvan_2845: branched-chain amino acid transport system ATP-binding protein [K01996]
  Mvan_2842: branched-chain amino acid transport system permease protein [K01997]
  Mvan_2843: branched-chain amino acid transport system permease protein [K01998]
  Mvan_2841: branched-chain amino acid transport system substrate-binding protein [K01999]
  Mvan_2294: cobalt/nickel transport system ATP-binding protein [K02006]
  Mvan_2291: cobalt/nickel transport system permease protein [K02007]
  Mvan_2293: cobalt/nickel transport system permease protein [K02008]
  Mvan_2292: cobalt/nickel transport protein [K02009]
  Mvan_3091: ABC transporter-related protein [K02010; EC 7.2.2.7]
  Mvan_2536: ABC transporter-related protein [K02017; EC 7.3.2.5]
  Mvan_2537: molybdate transport system permease protein [K02018]
  Mvan_2538: molybdate transport system substrate-binding protein [K02020]
  Mvan_5089: phosphate ABC transporter ATP-binding protein, PhoT family [K02036; EC 7.3.2.1]
  Mvan_5091: phosphate transport system permease protein [K02037]
  Mvan_5090: phosphate transport system permease protein [K02038]
  Mvan_5092: phosphate transport system substrate-binding protein [K02040]
  Mvan_2905: phosphonate ABC transporter, ATPase subunit [K02041; EC 7.3.2.2]
  Mvan_5876: phosphonate ABC transporter, ATPase subunit [K02041; EC 7.3.2.2]
  Mvan_3872: sulfate ABC transporter, ATPase subunit [K02045; EC 7.3.2.3]
  Mvan_3874: sulfate/thiosulfate transport system permease protein [K02046]
  Mvan_3873: sulfate/thiosulfate transport system permease protein [K02047]
  Mvan_1254: phospholipid/cholesterol/gamma-HCH transport system ATP-binding protein [K02065]
  Mvan_0957: protein of unknown function DUF140 [K02066]
  Mvan_3983: protein of unknown function DUF140 [K02066]
  Mvan_4111: protein of unknown function DUF140 [K02066]
  Mvan_4401: protein of unknown function DUF140 [K02066]
  Mvan_0365: virulence factor Mce family protein [K02067]
  Mvan_0367: virulence factor Mce family protein [K02067]
  Mvan_0515: virulence factor Mce family protein [K02067]
  Mvan_0960: virulence factor Mce family protein [K02067]
  Mvan_3982: virulence factor Mce family protein [K02067]
  Mvan_4150: virulence factor Mce family protein [K02067]
  Mvan_4394: virulence factor Mce family protein [K02067]
  Mvan_4396: virulence factor Mce family protein [K02067]
  Mvan_4399: virulence factor Mce family protein [K02067]
  Mvan_4601: virulence factor Mce family protein [K02067]
  Mvan_5199: virulence factor Mce family protein [K02067]
  Mvan_3884: D-methionine transport system ATP-binding protein [K02071]
  Mvan_3885: D-methionine transport system permease protein [K02072]
  Mvan_3886: D-methionine transport system substrate-binding protein [K02073]
  Mvan_5576: L-cystine transport system substrate-binding protein [K02424, K10009]
  Mvan_3228: biotin transport system substrate-specific component [K03523]
  Mvan_5601: osmoprotectant transport system substrate-binding protein [K05845]
  Mvan_5600: ABC transporter-related protein [K05847; EC 7.6.2.9]
  Mvan_5620: homopolymeric O-antigen transport system permease protein [K09690]
  Mvan_5618: ABC transporter-related protein [K09691; EC 7.5.2.14]
  Mvan_1915: cell division transport system permease protein [K09811]
  Mvan_1914: cell division transport system ATP-binding protein [K09812]
  Mvan_2427: glutamate transport system substrate-binding protein [K10005]
  Mvan_2426: glutamate transport system permease protein [K10006]
  Mvan_2425: glutamate transport system permease protein [K10007]
  Mvan_2428: amino acid ABC transporter ATP-binding protein, PAAT family [K10008; EC 7.4.2.1]
  Mvan_5577: amino acid ABC transporter ATP-binding protein, PAAT family [K10010; EC 7.4.2.1]
  Mvan_4703: glutamine transport system substrate-binding protein [K10036, K10037]
  Mvan_4704: amino acid ABC transporter ATP-binding protein, PAAT family [K10038; EC 7.4.2.1]
  Mvan_4484: carbohydrate ABC transporter ATP-binding protein, CUT1 family [K10112; EC 7.5.2.-]
  Mvan_2544: trehalose/maltose transport system substrate-binding protein [K10236]
  Mvan_2543: trehalose/maltose transport system permease protein [K10237]
  Mvan_2542: trehalose/maltose transport system permease protein [K10238]
  Mvan_5293: D-xylose transport system substrate-binding protein [K10543]
  Mvan_5291: D-xylose transport system permease protein [K10544]
  Mvan_5292: monosaccharide ABC transporter ATP-binding protein, CUT2 family [K10545; EC 7.5.2.10]
  Mvan_0123: ABC transporter-related protein [K10831; EC 7.6.2.7]
  Mvan_3388: spermidine/putrescine transport system substrate-binding protein [K11069]
  Mvan_3390: spermidine/putrescine transport system permease protein [K11070]
  Mvan_3389: spermidine/putrescine transport system permease protein [K11071]
  Mvan_3387: spermidine/putrescine ABC transporter ATPase subunit [K11072; EC 7.6.2.11]
  Mvan_3369: manganese transport system permease protein [K11602]
  Mvan_3370: ABC transporter-related protein [K11603; EC 7.2.2.5]
  Mvan_2595: urea transport system permease protein [K11960]
  Mvan_2594: urea transport system permease protein [K11961]
  Mvan_2593: urea transport system ATP-binding protein [K11962]
  Mvan_2592: urea transport system ATP-binding protein [K11963]
  Mvan_4433: glutathione transport system substrate-binding protein [K13889]
  Mvan_4430: glutathione transport system permease protein [K13890]
  Mvan_4431: glutathione transport system permease protein [K13891]
  Mvan_4432: glutathione transport system ATP-binding protein [K13892]
  Mvan_0122: taurine transport system substrate-binding protein [K15551]
  Mvan_0121: taurine transport system permease protein [K15552]
  Mvan_3411: sulfonate transport system substrate-binding protein [K15553]
  Mvan_3413: sulfonate transport system permease protein [K15554]
  Mvan_3412: ABC transporter-related protein [K15555; EC 7.6.2.14]
  Mvan_2827: ATP-binding cassette, subfamily C, bacterial CydC [K16012]
  Mvan_2828: ATP-binding cassette, subfamily C, bacterial CydD [K16013]
  Mvan_3226: biotin transport system permease protein [K16783]
  Mvan_3227: biotin transport system ATP-binding protein [K16784; EC 7.6.2.-]
  Mvan_3805: energy-coupling factor transport system permease protein [K16785]
  Mvan_0774: fluoroquinolone transport system permease protein [K16905]
  Mvan_0775: fluoroquinolone transport system permease protein [K16906]
  Mvan_0776: fluoroquinolone transport system ATP-binding protein [K16907; EC 7.6.2.-]
  Mvan_4440: ATP-binding cassette, subfamily B, multidrug efflux pump [K18887]
  Mvan_3875: sulfate/thiosulfate transport system substrate-binding protein [K23163]

Name of this pathway: ABC transporters - Mycolicibacterium vanbaalenii
KEGG pathway mva02010
Class: Environmental Information Processing > Membrane transport
